Flagellar assembly - Rhodobiaceae bacterium SMS8
KEGG pathway rbs02040
Organism: Rhodobiaceae bacterium SMS8 (Prokaryotes > Bacteria > Alphaproteobacteria > unclassified Rhodobiaceae)
The steps and any description are KEGG's general ones. This genome's genes are matched to them by orthology.
Only part of this genome's gene assignments is listed here.
Class: Cellular Processes > Cell motility

## Genes
  flgB (RHODOSMS8_01609): flagellar basal-body rod protein FlgB [K02387]
  flgC (RHODOSMS8_01608): flagellar basal-body rod protein FlgC [K02388]
  flgD (RHODOSMS8_02131): flagellar basal-body rod modification protein FlgD [K02389]
  flgE (RHODOSMS8_01639): flagellar hook protein FlgE [K02390]
  flgG (RHODOSMS8_01619): flagellar basal-body rod protein FlgF [K02391]
  flgG (RHODOSMS8_01620): flagellar basal-body rod protein FlgG [K02392]
  flgK (RHODOSMS8_01638): flagellar hook-associated protein 1 [K02396]
  RHODOSMS8_01637: flagellar hook-associated protein FlgL [K02397]
  flhA (RHODOSMS8_02139): flagellar biosynthesis protein FlhA [K02400]
  flhB (RHODOSMS8_01604): flagellar biosynthesis protein FlhB [K02401]
  RHODOSMS8_01631: flagellin [K02406]
  RHODOSMS8_01633: flagellin [K02406]
  fliF (RHODOSMS8_02133): flagellar M-ring protein FliF [K02409]
  fliG (RHODOSMS8_02134): flagellar motor switch protein FliG [K02410]
  RHODOSMS8_02135: flagellar assembly protein H [K02411]
  fliI (RHODOSMS8_02144): flagellum-specific ATP synthase [K02412; EC 7.4.2.8]
  RHODOSMS8_02130: flagellar hook-length control protein FliK [K02414]
  fliL (RHODOSMS8_01618): flagellar protein FliL [K02415]
  fliM (RHODOSMS8_01617): flagellar motor switch protein FliM [K02416]
  fliP (RHODOSMS8_01611): flagellar biosynthesis protein FliP [K02419]
  motA (RHODOSMS8_01250): motility protein A [K02556]
  pomA (RHODOSMS8_02137): chemotaxis protein PomA [K02556]
  motB (RHODOSMS8_01251): motility protein B [K02557]
  rpoD (RHODOSMS8_01941): RNA polymerase primary sigma factor [K03086]
  rpoN2 (RHODOSMS8_03501): RNA polymerase sigma-54 factor [K03092]
  glnG (RHODOSMS8_02138): nitrogen regulation protein NR(I) [K10943]
